Pathway: Fatty acid degradation - Telluria mixta
KEGG pathway tmj00071
Organism: Telluria mixta (Prokaryotes > Bacteria > Betaproteobacteria > Telluria)
Projected from a reference pathway through KEGG orthologs, so not all of it need apply to this organism.
Class: Metabolism > Lipid metabolism

beta-Oxidation (module M00087, partly present)
Step 1: Palmitoyl-CoA => trans-Hexadec-2-enoyl-CoA. Palmitoyl-CoA + FAD <=> trans-Hexadec-2-enoyl-CoA + FADH2 (R01279, EC 1.3.8.7, 1.3.8.8). Catalysed by acyl-CoA dehydrogenase: P0M04_27430; long-chain-acyl-CoA dehydrogenase: P0M04_13135.
Step 2: trans-Hexadec-2-enoyl-CoA <=> (S)-3-Hydroxyhexadecanoyl-CoA. Reaction R04738. No gene is listed for this step.
Step 3: (S)-3-Hydroxyhexadecanoyl-CoA <=> 3-Oxopalmitoyl-CoA. (S)-3-Hydroxyhexadecanoyl-CoA + NAD+ <=> 3-Oxopalmitoyl-CoA + NADH + H+ (R04737, EC 1.1.1.35). Catalysed by 3-hydroxyacyl-CoA dehydrogenase: P0M04_06435, P0M04_26875.
Step 4: 3-Oxopalmitoyl-CoA <=> Tetradecanoyl-CoA + Acetyl-CoA. Tetradecanoyl-CoA + Acetyl-CoA <=> CoA + 3-Oxopalmitoyl-CoA (R03991, EC 2.3.1.16). Catalysed by acetyl-CoA acyltransferase: P0M04_06430.
Step 5: Tetradecanoyl-CoA => trans-Tetradec-2-enoyl-CoA. Tetradecanoyl-CoA + FAD <=> trans-Tetradec-2-enoyl-CoA + FADH2 (R03990, EC 1.3.8.7, 1.3.8.8). Catalysed by acyl-CoA dehydrogenase: P0M04_27430; long-chain-acyl-CoA dehydrogenase: P0M04_13135.
Step 6: trans-Tetradec-2-enoyl-CoA <=> (S)-3-Hydroxytetradecanoyl-CoA. Reaction R04740. No gene is listed for this step.
Step 7: (S)-3-Hydroxytetradecanoyl-CoA <=> 3-Oxotetradecanoyl-CoA. (S)-3-Hydroxytetradecanoyl-CoA + NAD+ <=> 3-Oxotetradecanoyl-CoA + NADH (R04739, EC 1.1.1.35). Catalysed by 3-hydroxyacyl-CoA dehydrogenase: P0M04_06435, P0M04_26875.
Step 8: 3-Oxotetradecanoyl-CoA <=> Lauroyl-CoA + Acetyl-CoA. Lauroyl-CoA + Acetyl-CoA <=> CoA + 3-Oxotetradecanoyl-CoA (R03858, EC 2.3.1.16). Catalysed by acetyl-CoA acyltransferase: P0M04_06430.
Step 9: Lauroyl-CoA => 2-trans-Dodecenoyl-CoA. Lauroyl-CoA + FAD <=> 2-trans-Dodecenoyl-CoA + FADH2 (R03857, EC 1.3.8.7, 1.3.8.8). Catalysed by acyl-CoA dehydrogenase: P0M04_27430; long-chain-acyl-CoA dehydrogenase: P0M04_13135.
Step 10: 2-trans-Dodecenoyl-CoA <=> (S)-3-Hydroxydodecanoyl-CoA. Reaction R04170. No gene is listed for this step.
Step 11: (S)-3-Hydroxydodecanoyl-CoA <=> 3-Oxododecanoyl-CoA. (S)-3-Hydroxydodecanoyl-CoA + NAD+ <=> 3-Oxododecanoyl-CoA + NADH + H+ (R04741, EC 1.1.1.35). Catalysed by 3-hydroxyacyl-CoA dehydrogenase: P0M04_06435, P0M04_26875.
Step 12: 3-Oxododecanoyl-CoA <=> Decanoyl-CoA + Acetyl-CoA. Decanoyl-CoA + Acetyl-CoA <=> CoA + 3-Oxododecanoyl-CoA (R04742, EC 2.3.1.16). Catalysed by acetyl-CoA acyltransferase: P0M04_06430.
Step 13: Decanoyl-CoA => trans-Dec-2-enoyl-CoA. Decanoyl-CoA + FAD <=> trans-Dec-2-enoyl-CoA + FADH2 (R04754, EC 1.3.8.7, 1.3.8.8). Catalysed by acyl-CoA dehydrogenase: P0M04_27430; long-chain-acyl-CoA dehydrogenase: P0M04_13135.
Step 14: trans-Dec-2-enoyl-CoA <=> (S)-Hydroxydecanoyl-CoA. Reaction R04744. No gene is listed for this step.
Step 15: (S)-Hydroxydecanoyl-CoA <=> 3-Oxodecanoyl-CoA. (S)-Hydroxydecanoyl-CoA + NAD+ <=> 3-Oxodecanoyl-CoA + NADH + H+ (R04743, EC 1.1.1.35). Catalysed by 3-hydroxyacyl-CoA dehydrogenase: P0M04_06435, P0M04_26875.
Step 16: 3-Oxodecanoyl-CoA <=> Octanoyl-CoA + Acetyl-CoA. Octanoyl-CoA + Acetyl-CoA <=> CoA + 3-Oxodecanoyl-CoA (R03778, EC 2.3.1.16). Catalysed by acetyl-CoA acyltransferase: P0M04_06430.
Step 17: Octanoyl-CoA => trans-Oct-2-enoyl-CoA. Octanoyl-CoA + FAD <=> trans-Oct-2-enoyl-CoA + FADH2 (R03777, EC 1.3.8.7, 1.3.8.8). Catalysed by acyl-CoA dehydrogenase: P0M04_27430; long-chain-acyl-CoA dehydrogenase: P0M04_13135.
Step 18: trans-Oct-2-enoyl-CoA <=> (S)-3-Hydroxyoctanoyl-CoA. Reaction R04746. No gene is listed for this step.
Step 19: (S)-3-Hydroxyoctanoyl-CoA <=> 3-Oxooctanoyl-CoA. (S)-3-Hydroxyoctanoyl-CoA + NAD+ <=> 3-Oxooctanoyl-CoA + NADH + H+ (R04745, EC 1.1.1.35). Catalysed by 3-hydroxyacyl-CoA dehydrogenase: P0M04_06435, P0M04_26875.
Step 20: 3-Oxooctanoyl-CoA <=> Hexanoyl-CoA + Acetyl-CoA. Hexanoyl-CoA + Acetyl-CoA <=> CoA + 3-Oxooctanoyl-CoA (R04747, EC 2.3.1.16). Catalysed by acetyl-CoA acyltransferase: P0M04_06430.
Step 21: Hexanoyl-CoA => trans-Hex-2-enoyl-CoA. Hexanoyl-CoA + FAD <=> trans-Hex-2-enoyl-CoA + FADH2 (R04751, EC 1.3.8.1, 1.3.8.7, 1.3.8.8). Catalysed by butyryl-CoA dehydrogenase: P0M04_09685; acyl-CoA dehydrogenase: P0M04_27430; long-chain-acyl-CoA dehydrogenase: P0M04_13135.
Step 22: trans-Hex-2-enoyl-CoA <=> (S)-Hydroxyhexanoyl-CoA. Reaction R04749. No gene is listed for this step.
Step 23: (S)-Hydroxyhexanoyl-CoA <=> 3-Oxohexanoyl-CoA. (S)-Hydroxyhexanoyl-CoA + NAD+ <=> 3-Oxohexanoyl-CoA + NADH + H+ (R04748, EC 1.1.1.35). Catalysed by 3-hydroxyacyl-CoA dehydrogenase: P0M04_06435, P0M04_26875.
Step 24: 3-Oxohexanoyl-CoA <=> Butanoyl-CoA + Acetyl-CoA. Acetyl-CoA + Butanoyl-CoA <=> CoA + 3-Oxohexanoyl-CoA (R01177, EC 2.3.1.16, 2.3.1.9). Catalysed by acetyl-CoA C-acetyltransferase: P0M04_08520, P0M04_09660, P0M04_09695, P0M04_22200; acetyl-CoA acyltransferase: P0M04_06430.
Step 25: Butanoyl-CoA => Crotonoyl-CoA. Butanoyl-CoA + FAD <=> FADH2 + Crotonoyl-CoA (R01175, EC 1.3.8.1, 1.3.8.7). Catalysed by butyryl-CoA dehydrogenase: P0M04_09685; acyl-CoA dehydrogenase: P0M04_27430.
Step 26: Crotonoyl-CoA <=> (S)-3-Hydroxybutanoyl-CoA. Reaction R03026. No gene is listed for this step.
Step 27: (S)-3-Hydroxybutanoyl-CoA <=> Acetoacetyl-CoA. (S)-3-Hydroxybutanoyl-CoA + NAD+ <=> Acetoacetyl-CoA + NADH + H+ (R01975, EC 1.1.1.35). Catalysed by 3-hydroxyacyl-CoA dehydrogenase: P0M04_06435, P0M04_26875.
Step 28: Acetoacetyl-CoA <=> Acetyl-CoA. 2 Acetyl-CoA <=> CoA + Acetoacetyl-CoA (R00238, EC 2.3.1.16, 2.3.1.9). Catalysed by acetyl-CoA C-acetyltransferase: P0M04_08520, P0M04_09660, P0M04_09695, P0M04_22200; acetyl-CoA acyltransferase: P0M04_06430.

Further reactions
  Hexadecanoic acid <=> Palmitoyl-CoA. ATP + Hexadecanoic acid + CoA <=> AMP + Palmitoyl-CoA + Diphosphate (R01280, EC 6.2.1.3). Catalysed by long-chain-fatty-acid---CoA ligase: P0M04_10755, P0M04_10760, P0M04_20900.
  Glutaryl-CoA => Crotonoyl-CoA. Glutaryl-CoA + FAD <=> FADH2 + Crotonoyl-CoA + CO2 (R02487, EC 1.3.8.6). Catalysed by glutaryl-CoA dehydrogenase: P0M04_11900.
  Primary alcohol <=> Aldehyde. Primary alcohol + NAD+ <=> Aldehyde + NADH + H+ (R00623, EC 1.1.1.1). Catalysed by S-(hydroxymethyl)glutathione dehydrogenase / alcohol dehydrogenase: P0M04_04235.
  Aldehyde <=> Fatty acid. Aldehyde + NAD+ + H2O <=> Fatty acid + NADH + H+ (R00631, EC 1.2.1.3). Catalysed by aldehyde dehydrogenase (NAD+): P0M04_03010, P0M04_04865, P0M04_16280, P0M04_19445.
  Oxidized rubredoxin => Reduced rubredoxin. 2 Reduced rubredoxin + NAD+ + H+ <=> 2 Oxidized rubredoxin + NADH (R02000, EC 1.18.1.1). Catalysed by rubredoxin---NAD+ reductase: P0M04_30610.

Modules complete in this genome
  beta-Oxidation, acyl-CoA synthesis (M00086)
